Folate biosynthesis - Neptunomonas phycophila Scap09
KEGG pathway nphy00790
Organism: Neptunomonas phycophila Scap09 (Prokaryotes > Bacteria > other Gammaproteobacteria > Oceanospirillales)
The steps and any description are KEGG's general ones. This genome's genes are matched to them by orthology.
Only part of this genome's gene assignments is listed here.
Class: Metabolism > Metabolism of cofactors and vitamins

## Reactions
* GTP => 2,5-Diamino-6-(5-phospho-D-ribosylamino)pyrimidin-4(3H)-one. GTP + 4 H2O <=> Formate + 2,5-Diamino-6-(5-phospho-D-ribosylamino)pyrimidin-4(3H)-one + 2 Orthophosphate (R00425, EC 3.5.4.25). Catalysed by 3,4-dihydroxy 2-butanone 4-phosphate synthase / GTP cyclohydrolase II: ribB (FLM49_02330).
* 7-Carboxy-7-carbaguanine => 7-Cyano-7-carbaguanine. 2 ATP + Ammonia + 7-Carboxy-7-carbaguanine <=> 2 AMP + 2 Diphosphate + 7-Cyano-7-carbaguanine (R09978, EC 6.3.4.20). Catalysed by 7-cyano-7-deazaguanine synthase: queC (FLM49_09450).
